Pantothenate/CoA biosynthesis in Amygdalobacter indicium CHIC02 1186E3-8

Genome GCF_029101565.1 (Clostridia); 4 of 13 orthologous groups present.

- PanE, Ketopantoate reductase (COG1893; EC 1.1.1.169): PYS61_RS02020 (WP_315569791.1, 307 aa)
  (R)-pantoate + NADP(+) = 2-dehydropantoate + NADPH + H(+)
- CoaBC, Phosphopantothenoylcysteine synthetase (COG0452; EC 4.1.1.36;EC 6.3.2.5): PYS61_RS06085 (WP_315571611.1, 425 aa)
  N-[(R)-4-phosphopantothenoyl]-L-cysteine + H(+) = (R)-4'-phosphopantetheine + CO2; (R)-4'-phosphopantothenate + L-cysteine + CTP = N-[(R)-4-phosphopantothenoyl]-L-cysteine + CMP + diphosphate + H(+)
- CoaD, Phosphopantetheine adenylyltransferase (COG0669; EC 2.7.7.3): PYS61_RS01595 (WP_315568573.1, 172 aa)
  (R)-4'-phosphopantetheine + ATP + H(+) = 3'-dephospho-CoA + diphosphate
- CoaE, Dephospho-CoA kinase (COG0237; EC 2.7.1.24): PYS61_RS04060 (WP_315570470.1, 206 aa)
  3'-dephospho-CoA + ATP = ADP + CoA + H(+)
Not found in this genome: PanB (COG0413), PanD (COG0853), GadA (COG0076), PanC (COG0414), aPPS (COG1701), CoaA (COG1072), PanK (COG5146), PoK (COG1829), CAB4 (COG1019)
